Glycine, serine, alanine, and threonine metabolism in Pyramidobacter piscolens W5455
Subsystem of AGORA2 Pyramidobacter piscolens W5455, a genome-scale metabolic model of Pyramidobacter piscolens W5455, version 2.01. It holds 11 reactions and 23 genes.
Reactions are grouped by the subsystem they have in other AGORA2 strains.

1. aspartate-semialdehyde dehydrogenase, EC 1.2.1.11
   L-Aspartate 4-semialdehyde + NADP+ + phosphate <=> 4-Phospho-L-aspartate + H+ + NADPH  (cytoplasm)
   Genes: 352165.3.2360_2.peg

2. aspartate kinase, irreversible
   L-aspartate + ATP => 4-Phospho-L-aspartate + ADP  (cytoplasm)
   Genes: 352165.3.2356.peg

3. choline dehydrogenase, EC 1.1.1.-, 1.1.1.1
   Choline + NAD+ => betaine aldehyde + H+ + NADH  (cytoplasm)
   Genes: g.1034.peg.1936 or g.1034.peg.2176

4. 3-Phospho-D-glycerateNAD+ 2-oxidoreductase, EC 1.1.1.95
   3-Phospho-D-glycerate + NAD+ <=> 3-phosphonatooxypyruvate(3-) + H+ + NADH  (cytoplasm)
   Genes: 352165.3.1433.peg or 352165.3.334.peg or 352165.3.707.peg

5. Threonine Synthase, EC 4.2.3.1
   H2O + O-phosphonato-L-homoserine(2-) => phosphate + L-threonine  (cytoplasm)
   Genes: 352165.3.2052.peg or 352165.3.2265.peg

6. Threonine aldolase
   L-threonine => Acetaldehyde + Glycine  (cytoplasm)
   Genes: 352165.3.2506.peg or 352165.3.346.peg

7. glycine-cleavage complex, EC 1.4.4.2
   Glycine + H+ + Lipoylprotein => S-Aminomethyldihydrolipoylprotein + CO2  (cytoplasm)
   Genes: g.1034.peg.244 or g.1034.peg.216 or g.1034.peg.2045 or g.1034.peg.2104 or g.1034.peg.667 or g.1034.peg.70

8. glycine cleavage complex, EC 2.1.2.10
   S-Aminomethyldihydrolipoylprotein + 5,6,7,8-Tetrahydrofolate => Dihydrolipolprotein + 5,10-Methylenetetrahydrofolate + Ammonium  (cytoplasm)
   Genes: (g.1034.peg.2462 and g.1034.peg.2228) or g.1034.peg.821

9. glycine-cleavage complex, EC 1.8.1.4
   Dihydrolipolprotein + NAD+ => H+ + Lipoylprotein + NADH  (cytoplasm)
   Genes: g.1034.peg.193 or (g.1034.peg.2462 and unknown gene) or ((g.1034.peg.244 or g.1034.peg.216 or g.1034.peg.2045) and (g.1034.peg.667 or g.1034.peg.70 or g.1034.peg.2104) and g.1034.peg.2462)

10. glycine C-acetyltransferase, EC 2.3.1.29
   Acetyl-CoA + Glycine <=> L-2-amino-3-oxobutanoic acid + CoA  (cytoplasm)
   Genes: 352165.3.246_4.peg

11. L-threonine dehydrogenase, EC 1.1.1.103
   NAD+ + L-threonine => L-2-amino-3-oxobutanoic acid + H+ + NADH  (cytoplasm)
   Genes: 352165.3.247.peg